Photosynthesis > photophosphorylation > photosystem II > repair and reassembly cycle > photoprotective factor (MPH1)
Digitaria exilis, MapMan bin assignment (PLAZA 5.0)

Identifier: 1.1.1.4.5
Parent bin: Photosynthesis > photophosphorylation > photosystem II > repair and reassembly cycle

Genes assigned to this bin (2):
- Dexi1A01G0017090
- Dexi1B01G0015950
